A KEGG organism pathway
Organism: Deinococcus superficialis VB343 (Prokaryotes > Bacteria > Deinococcota > Deinococcales)
Derived from the reference map by orthology, which does not show that the pathway is active here.
Only part of this genome's gene assignments is listed here.

Genes:
- rplK (ACINK0_01845): large subunit ribosomal protein L11 [K02867]
- rplX (ACINK0_07530): large subunit ribosomal protein L24 [K02895]
- rpmB (ACINK0_03720): large subunit ribosomal protein L28 [K02902]
- rpmG (ACINK0_01860): large subunit ribosomal protein L33 [K02913]
- rpmJ (ACINK0_02315): large subunit ribosomal protein L36 [K02919]
- rpsS (ACINK0_07495): small subunit ribosomal protein S19 [K02965]
- rpsB (ACINK0_13755): small subunit ribosomal protein S2 [K02967]

Name of this pathway: Ribosome - Deinococcus superficialis VB343
KEGG pathway dsj03010
Class: Genetic Information Processing > Translation
